Organism: Cognatishimia activa. Proteins placed by automatic annotation (unreviewed entries).

Member: glucosamine-1-phosphate N-acetyltransferase (EC 2.3.1.157); UDP-N-acetylglucosamine diphosphorylase (EC 2.7.7.23). Genes: glmU (TA5114_01265, A0A0P1IU78)
  alpha-D-glucosamine 1-phosphate + acetyl-CoA = N-acetyl-alpha-D-glucosamine 1-phosphate + CoA + H(+) [RHEA:13725]
  N-acetyl-alpha-D-glucosamine 1-phosphate + UTP + H(+) = UDP-N-acetyl-alpha-D-glucosamine + diphosphate [RHEA:13509]
Member: UDP-3-O-(3-hydroxymyristoyl)glucosamine N-acyltransferase (EC 2.3.1.191). Genes: lpxD (TA5114_03054, A0A0P1IUR8)
  a UDP-3-O-[(3R)-3-hydroxyacyl]-alpha-D-glucosamine + a (3R)-hydroxyacyl-[ACP] = a UDP-2-N,3-O-bis[(3R)-3-hydroxyacyl]-alpha-D-glucosamine + holo-[ACP] + H(+) [RHEA:53836]
Member: lipid-A-disaccharide synthase (EC 2.4.1.182). Genes: lpxB (TA5114_01182, A0A0N7MBH0)
  a lipid X + a UDP-2-N,3-O-bis[(3R)-3-hydroxyacyl]-alpha-D-glucosamine = a lipid A disaccharide + UDP + H(+) [RHEA:67828]

Pathway: LPS lipid A biosynthesis (bacterial outer membrane biogenesis) in Cognatishimia activa.
